Exchange and demand reactions in Loktanella litorea DSM 29433
Subsystem of EMBL GEMs Loktanella litorea DSM 29433, a genome-scale metabolic model of Loktanella litorea DSM 29433. It holds 152 reactions.

Boundary reactions, extracellular space, both ways: (R)-Propane-1,2-diol; (S)-Propane-1,2-diol; D-Glucose; H2O; 1,4-alpha-D-glucan; 2-Dehydro-D-gluconate; H+; Bicarbonate; 2-Phosphoglycolate; L-Leucine; 3'-AMP; 3'-cmp; 3'-GMP; 3-Methylbutanoic acid; 3'-UMP; 4-Aminobenzoate; 4-Hydroxybenzoate; Chloride; Dextrin; L-Arabinose; Acetaldehyde; Acetate; Choline; Phosphate; Ammonium; Agmatine; L-Asparagine; L-Cysteine; D-Alanine; Glycine; L-Serine; L-Arginine; Maltose; Maltotriose; N-Acetyl-D-glucosamine(anhydrous)N-Acetylmuramic acid; D Arabinose; Fe3+; L-Lysine; Ornithine; L-Aspartate; Potassium; L-Proline; Methanol; Butanesulfonate; Butanesulfonate; Butyrate (n-C4:0); Calcium; Catechol; Cellulose (n=4 repeating units); Choline sulfate; Citrate; Magnesium; Mn2+; Co2+; Zinc; Succinate; CO2; Cu2+; Cu+; O2; L-Glutamate; Diacetyl; Decanoate (n-C10:0); 2-Dehydro-3-deoxy-D-gluconate; Deoxyribose; Celluose (n=500 repeating units, beta-1,4 glc); Ethanolamine; Ethanesulfonate; Ethanesulfonate; Ethanol; H2; Fe2+; Enterochelin; Fe-enterobactin; Formamide; D-Fructose; Glycerophosphoglycerol; D-Galactonate; Reduced glutathione; D-Glucuronate; Beta-1,3/1,4-glucan (Barley, n=1500, Glc beta1->3,4 Glc); Beta-1,3/1,4-glucan (Barley, n=6, Glc beta1->3,4 Glc); Beta-1,3/1,4-glucan (Barley, n=4, Glc beta1->3,4 Glc); D-Glyceraldehyde; Glycine betaine; Glycerol; Oxidized glutathione; Hydrogen peroxide; Carbonic acid; Hydrogen sulfide; Hexanesulfonate; L-Histidine; 4-Hydroxyphenylacetate; Hypoxanthine; Taurine; Indole 3 acetaldehyde; L-Isoleucine; Isethionic acid; Isethionate; KDO(2)-lipid IV(A); Lactose; KDO(2)-lipid (A); D-Malate; Maltoheptaose; Maltohexaose; Maltopentaose; Maltotetraose; Mannotetraose; Melibiose; L-Methionine; Molybdate; Undecaprenyl diphosphate; Methanesulfonate; Nicotinamide; Nitrite; Nitrate; Uridine; Undecaprenyl diphosphate galactose-rhamnose-mannose-abequose-acetyl; Octanoate (n-C8:0); Propionate (n-C3:0); L-Prolinylglycine; Putrescine; Pyridoxine; Pyruvate; UDPglucose; Sulfate; L-Tryptophan; L-Valine; Raffinose; Spermidine; D-Ribose; Salmochelin-S4-Fe-III; Salmochelin-S4; D-Sorbitol; Sulfite; Sulfur; Sucrose; Sulfoacetate; Sulfoacetate; L-tartrate; Thiamin; Toluene; Trehalose; Thiosulfate; Undecaprenyl phosphate; Xanthine.

Boundary reactions, cytosol, leaves the system: 2-Octaprenyl-6-hydroxyphenol; 5'-deoxyribose; Bis-molybdopterin guanine dinucleotide; Heme O; Lipoate (protein bound); Siroheme.